A KEGG organism pathway
Organism: Alloyangia pacifica (Prokaryotes > Bacteria > Alphaproteobacteria > Alloyangia)
Genes are placed on KEGG's reference pathway by orthology. The organism may not use every step.
Only part of this genome's gene assignments is listed here.

[Genes]
  CEW88_02395: DNA-directed RNA polymerase subunit alpha [K03040; EC 2.7.7.6]
  rpoB (CEW88_02220): DNA-directed RNA polymerase subunit beta [K03043; EC 2.7.7.6]
  rpoC (CEW88_02225): DNA-directed RNA polymerase subunit beta' [K03046; EC 2.7.7.6]
  CEW88_01585: DNA-directed RNA polymerase subunit omega [K03060; EC 2.7.7.6]

The pathway described above: RNA polymerase - Alloyangia pacifica
KEGG pathway ypac03020
Class: Genetic Information Processing > Transcription
